A KEGG organism pathway
Organism: Ustilaginoidea virens (Eukaryotes > Fungi > Ascomycetes > Sordariomycetes)
The steps and any description are KEGG's general ones. This genome's genes are matched to them by orthology.
Only part of this genome's gene assignments is listed here.

Interactions and regulation (reference wiring, genes placed by orthology):
* UV8b_04344 binds UV8b_00876.
* UV8b_00876 binds UV8b_04658.
* The complex of UV8b_04344 + UV8b_00876 + UV8b_04658 inhibits the complex of UV8b_06544 + UV8b_00472 + UV8b_02065 + UV8b_03772 by phosphorylation.
* The complex of UV8b_04344 + UV8b_00876 + UV8b_04658 activates UV8b_01187.
* UV8b_01187 activates UV8b_06791.
* UV8b_06791 inhibits the complex of UV8b_06544 + UV8b_00472 + UV8b_02065 + UV8b_03772 by dephosphorylation.
* UV8b_06544 activates UV8b_00472.
* UV8b_00472 binds UV8b_03772 and UV8b_02065.
* UV8b_02065 binds UV8b_03772.
* UV8b_04292 activates 1-Phosphatidyl-D-myo-inositol by phosphorylation.
* UV8b_02991 activates UV8b_06238.
* UV8b_00375 binds UV8b_06238.
* The complex of UV8b_06238 + UV8b_00375 indirectly activates UV8b_00451.
* The complex of UV8b_06238 + UV8b_00375 activates UV8b_04132.
* UV8b_04132 activates UV8b_00451.
* UV8b_06345 activates UV8b_00451.
* UV8b_06345 inhibits the complex of UV8b_00451 + Phosphatidylethanolamine.
* UV8b_00127 activates UV8b_06238 and UV8b_00451.

Genes:
* UV8b_04292 (66065070): phosphatidylinositol 3-kinase [K00914; EC 2.7.1.137]
* UV8b_06791 (66067568): serine/threonine-protein phosphatase 2A catalytic subunit [K04382; EC 3.1.3.16]
* UV8b_00876 (66061654): serine/threonine-protein kinase mTOR [K07203; EC 2.7.11.1]
* UV8b_04344 (66065122): regulatory associated protein of mTOR [K07204]
* UV8b_04658 (66065436): target of rapamycin complex subunit LST8 [K08266]
* UV8b_06544 (66067321): serine/threonine-protein kinase ULK2 [K08269; EC 2.7.11.1]
* UV8b_02065 (66062843): autophagy-related protein 11 [K08330]
* UV8b_00472 (66061250): autophagy-related protein 13 [K08331]
* UV8b_00898 (66061676): phosphoinositide-3-kinase, regulatory subunit 4 [K08333; EC 2.7.11.1]
* UV8b_02704 (66063482): beclin [K08334]
* UV8b_06238 (66067015): ubiquitin-like protein ATG12 [K08336]
* UV8b_00127 (66060905): ubiquitin-like modifier-activating enzyme ATG7 [K08337]
* UV8b_00375 (66061153): autophagy-related protein 5 [K08339]
* UV8b_00451 (66061229): GABA(A) receptor-associated protein [K08341]
* UV8b_06345 (66067122): cysteine protease ATG4 [K08342; EC 3.4.22.-]
* UV8b_04132 (66064910): ubiquitin-like-conjugating enzyme ATG3 [K08343]
* UV8b_01187 (66061965): immunoglobulin-binding protein 1 [K17606]
* UV8b_02991 (66063769): ubiquitin-like-conjugating enzyme ATG10 [K17888]
* UV8b_07283 (66068060): autophagy-related protein 2 [K17906]
* UV8b_03848 (66064626): autophagy-related protein 9 [K17907]
* UV8b_05040 (66065818): autophagy-related protein 18 [K17908]
* UV8b_03772 (66064550): autophagy-related protein 101 [K19730]

This pathway is Autophagy - other - Ustilaginoidea virens.
KEGG pathway uvi04136
Class: Cellular Processes > Transport and catabolism
